Organism: Planotetraspora silvatica. Proteins placed by automatic annotation (unreviewed entries).

Member. Genes: Psi02_68140 (A0A8J3XRN5)
  1,2-di-(9Z-octadecenoyl)-sn-glycero-3-cytidine-5'-diphosphate + 1D-myo-inositol 3-phosphate = 1,2-di-(9Z-octadecenoyl)-sn-glycero-3-phospho-(1D-myo-inositol-3-phosphate) + CMP + H(+) [RHEA:61216]
  a CDP-1,2-diacyl-sn-glycerol + 1D-myo-inositol 3-phosphate = a 1,2-diacyl-sn-glycero-3-phospho-(1D-myo-inositol-3-phosphate) + CMP + H(+) [RHEA:60504]

Pathway: phosphatidylinositol phosphate biosynthesis (phospholipid metabolism) in Planotetraspora silvatica.
